Organism: Flavobacterium luteum. Proteins placed by automatic annotation (unreviewed entries).

Sub-pathway: GMP from XMP (L-Gln route)
Step 1 of 1: GMP synthase (glutamine-hydrolyzing) (EC 6.3.5.2). Genes: guaA (F6464_10455, A0A7J5ADK4)
  XMP + L-glutamine + ATP + H2O = GMP + L-glutamate + AMP + diphosphate + 2 H(+) [RHEA:11680]

Pathway: GMP biosynthesis (purine metabolism) in Flavobacterium luteum.
